Organism: Fischerella muscicola CCMEE 5323. Proteins placed by automatic annotation (unreviewed entries).

Sub-pathway: heme O from protoheme
Step 1 of 1: heme o synthase (EC 2.5.1.141). Genes: ctaB (CEN44_09165, A0A2N6K4N8), ctaB (CEN44_08530, A0A2N6K537)
  heme b + (2E,6E)-farnesyl diphosphate + H2O = Fe(II)-heme o + diphosphate [RHEA:28070]

Pathway: heme O biosynthesis (porphyrin-containing compound metabolism) in Fischerella muscicola CCMEE 5323.
